Pyridoxine 5'-phosphate biosynthesis in Salipiger marinus

Class: Cofactor biosynthesis. Proteins placed by automatic annotation (unreviewed entries).

Sub-pathway: pyridoxine 5'-phosphate from D-erythrose 4-phosphate
Step 4 of 5: 4-hydroxythreonine-4-phosphate dehydrogenase (EC 1.1.1.262). Genes: pdxA (SAMN04487993_102622, A0A1G8ST65)
  4-(phosphooxy)-L-threonine + NAD(+) = 3-amino-2-oxopropyl phosphate + CO2 + NADH [RHEA:32275]
Step 5 of 5: pyridoxine 5'-phosphate synthase (EC 2.6.99.2). Genes: pdxJ (SAMN04487993_1001205, A0A1G8I3R4)
  3-amino-2-oxopropyl phosphate + 1-deoxy-D-xylulose 5-phosphate = pyridoxine 5'-phosphate + phosphate + 2 H2O + H(+) [RHEA:15265]
